Peptide metabolism in Micromonospora aurantiaca ATCC 27029
Subsystem of AGORA2 Micromonospora aurantiaca ATCC 27029, a genome-scale metabolic model of Micromonospora aurantiaca ATCC 27029, version 2.01. It holds 18 reactions and 7 genes.
Reactions are grouped by the subsystem they have in other AGORA2 strains.

reaction | equation | compartment | EC | gene rule | PMID
ALAASP1c: Hydrolysis of L-alanyl-L-aspartate | L-alanyl-L-aspartate + Water ⇌ L-alanine + L-aspartate | cytoplasm | 3.4.11.23 | g.2745.peg.450 or g.2745.peg.5276 or g.2745.peg.2172 or g.2745.peg.4290 or g.2745.peg.5463 or g.2745.peg.4562 or g.2745.peg.4947 | -
ALAGLN1c: Hydrolysis of L-alanyl-L-glutamine | L-alanyl-L-glutamine + Water ⇌ L-alanine + L-glutamine | cytoplasm | 3.4.11.23 | g.2745.peg.450 or g.2745.peg.2172 or g.2745.peg.5276 or g.2745.peg.4290 or g.2745.peg.5463 or g.2745.peg.4562 or g.2745.peg.4947 | -
ALAGLU1c: Hydrolysis of L-alanyl-L-glutamate | L-alanyl-L-glutamate + Water ⇌ L-alanine + L-glutamate | cytoplasm | 3.4.11.23 | g.2745.peg.450 or g.2745.peg.5276 or g.2745.peg.2172 or g.2745.peg.4290 or g.2745.peg.5463 or g.2745.peg.4562 or g.2745.peg.4947 | -
ALAGLY1c: Hydrolysis of L-alanylglycine | L-alanylglycine + Water ⇌ L-alanine + Glycine | cytoplasm | 3.4.11.23 | g.2745.peg.450 or g.2745.peg.5276 or g.2745.peg.2172 or g.2745.peg.5463 or g.2745.peg.4290 or g.2745.peg.4562 or g.2745.peg.4947 | -
ALAHIS1c: Hydrolysis of L-alanyl-L-histidine | L-alanyl-L-histidine + Water ⇌ L-alanine + L-histidine | cytoplasm | 3.4.11.23 | g.2745.peg.2172 or g.2745.peg.5276 or g.2745.peg.450 or g.2745.peg.5463 or g.2745.peg.4290 or g.2745.peg.4562 or g.2745.peg.4947 | -
ALALEU1c: Hydrolysis of L-alanyl-L-leucine | L-alanyl-L-leucine + Water ⇌ L-alanine + L-leucine | cytoplasm | 3.4.11.23 | g.2745.peg.450 or g.2745.peg.5276 or g.2745.peg.2172 or g.2745.peg.4290 or g.2745.peg.5463 or g.2745.peg.4562 or g.2745.peg.4947 | -
ALATHR1c: Hydrolysis of L-alanyl-L-threonine | L-alanyl-L-threonine + Water ⇌ L-alanine + L-threonine | cytoplasm | 3.4.11.23 | g.2745.peg.5276 or g.2745.peg.2172 or g.2745.peg.450 or g.2745.peg.4290 or g.2745.peg.5463 or g.2745.peg.4947 or g.2745.peg.4562 | -
METALA1c: Hydrolysis of L-methionyl-L-alanine | Water + L-methionyl-L-alanine ⇌ L-alanine + L-methionine | cytoplasm | 3.4.11.23 | g.2745.peg.450 or g.2745.peg.2172 or g.2745.peg.5276 or g.2745.peg.4290 or g.2745.peg.5463 or g.2745.peg.4947 or g.2745.peg.4562 | -
GLYMET1c: Hydrolysis of Glycyl-L-methionine | Glycyl-L-methionine + Water ⇌ Glycine + L-methionine | cytoplasm | 3.4.11.23 | g.2745.peg.450 or g.2745.peg.2172 or g.2745.peg.5276 or g.2745.peg.5463 or g.2745.peg.4290 or g.2745.peg.4947 or g.2745.peg.4562 | -
GLYASN1c: Hydrolysis of Glycyl-L-asparagine | Glycyl-L-asparagine + Water ⇌ L-asparagine + Glycine | cytoplasm | 3.4.11.23 | g.2745.peg.450 or g.2745.peg.2172 or g.2745.peg.5276 or g.2745.peg.4290 or g.2745.peg.5463 or g.2745.peg.4947 or g.2745.peg.4562 | -
GLYASP1c: Hydrolysis of Glycyl-L-aspartate | Glycyl-L-aspartate + Water ⇌ L-aspartate + Glycine | cytoplasm | 3.4.11.23 | g.2745.peg.2172 or g.2745.peg.5276 or g.2745.peg.450 or g.2745.peg.4290 or g.2745.peg.5463 or g.2745.peg.4947 or g.2745.peg.4562 | -
GLYGLN1c: Hydrolysis of Glycyl-L-glutamine | Glycyl-L-glutamine + Water ⇌ L-glutamine + Glycine | cytoplasm | 3.4.11.23 | g.2745.peg.450 or g.2745.peg.5276 or g.2745.peg.2172 or g.2745.peg.5463 or g.2745.peg.4290 or g.2745.peg.4947 or g.2745.peg.4562 | -
GLYGLU1c: Hydrolysis of Glycyl-L-glutamate | Glycyl-L-glutamate + Water ⇌ L-glutamate + Glycine | cytoplasm | 3.4.11.23 | g.2745.peg.450 or g.2745.peg.5276 or g.2745.peg.2172 or g.2745.peg.5463 or g.2745.peg.4290 or g.2745.peg.4562 or g.2745.peg.4947 | -
GLYLEUHYDROc: Hydrolysis of Glycylleucine | Glycylleucine + Water ⇌ Glycine + L-leucine | cytoplasm | 3.4.11.2 | g.2745.peg.450 or g.2745.peg.5276 or g.2745.peg.2172 or g.2745.peg.5463 or g.2745.peg.4290 or g.2745.peg.4947 or g.2745.peg.4562 | -
GLYPHEHYc: Hydrolysis of Glycylphenylalanine | Glycylphenylalanine + Water ⇌ Glycine + L-phenylalanine | cytoplasm | 3.4.11.2 | g.2745.peg.450 or g.2745.peg.5276 or g.2745.peg.2172 or g.2745.peg.5463 or g.2745.peg.4290 or g.2745.peg.4947 or g.2745.peg.4562 | -
GLYPROPRO1c: Hydrolysis of Prolylglycine | Glycylproline + Water ⇌ Glycine + L-proline | cytoplasm | 3.4.13.18 | g.2745.peg.450 or g.2745.peg.5276 or g.2745.peg.2172 or g.2745.peg.5463 or g.2745.peg.4290 or g.2745.peg.4562 or g.2745.peg.4947 | -
GLYTYR1c: Hydrolysis of Glycyl-L-tyrosine | Glycyl-L-tyrosine + Water ⇌ Glycine + L-tyrosine | cytoplasm | 3.4.11.23 | g.2745.peg.450 or g.2745.peg.2172 or g.2745.peg.5276 or g.2745.peg.4290 or g.2745.peg.5463 or g.2745.peg.4562 or g.2745.peg.4947 | -
AMPTASEGC: Gly-Cys aminopeptidase | Gly-Cys + Water → L-cysteine + Glycine | cytoplasm | - | g.2745.peg.450 or g.2745.peg.5276 or g.2745.peg.2172 or g.2745.peg.5463 or g.2745.peg.4290 or g.2745.peg.4562 or g.2745.peg.4947 | -